# Mismatch repair - Methanofollis aquaemaris
KEGG pathway maqe03430
Organism: Methanofollis aquaemaris (Prokaryotes > Archaea > Methanobacteriota > Methanofollis)
The steps and any description are KEGG's general ones. This genome's genes are matched to them by orthology.
Class: Genetic Information Processing > Replication and repair

[Genes]
mutS (RJ40_12130): DNA mismatch repair protein MutS [K03555]
mutL (RJ40_12135): DNA mismatch repair endonuclease MutL [K03572]
RJ40_00820: PD-(D/E)XK nuclease family protein [K03657; EC 5.6.2.4]
xseA (RJ40_04190): exodeoxyribonuclease VII large subunit [K03601; EC 3.1.11.6]
xseB (RJ40_04195): exodeoxyribonuclease VII small subunit [K03602; EC 3.1.11.6]
RJ40_10140: DHH family phosphoesterase [K07462; EC 3.1.-.-]
RJ40_02505: DNA polymerase sliding clamp [K04802]
RJ40_09325: ATP-dependent DNA ligase [K10747; EC 6.5.1.1, 6.5.1.6, 6.5.1.7]
